Glycine biosynthesis in Butyrivibrio fibrisolvens DSM 3071

Class: Amino-acid biosynthesis. Proteins placed by automatic annotation (unreviewed entries).

Sub-pathway: glycine from L-serine
Step 1 of 1: glycine hydroxymethyltransferase (EC 2.1.2.1). Genes: glyA (SAMN02745229_02462, A0A1M5ZMR8)
  (6R)-5,10-methylene-5,6,7,8-tetrahydrofolate + glycine + H2O = (6S)-5,6,7,8-tetrahydrofolate + L-serine [RHEA:15481]
